# Pantothenate and CoA biosynthesis - Enterococcus montenegrensis
KEGG pathway ems00770
Organism: Enterococcus montenegrensis (Prokaryotes > Bacteria > Bacilli > Enterococcus)
Genes are placed on KEGG's reference pathway by orthology. The organism may not use every step.
Only part of this genome's gene assignments is listed here.
Class: Metabolism > Metabolism of cofactors and vitamins

Coenzyme A biosynthesis, pantothenate => CoA (module M00120, complete in this genome)
Step 1: Pantothenate => D-4'-Phosphopantothenate. ATP + Pantothenate <=> ADP + D-4'-Phosphopantothenate (R03018, EC 2.7.1.33). Catalysed by type I pantothenate kinase: coaA (P3T75_01185).
Step 2: D-4'-Phosphopantothenate => (R)-4'-Phosphopantothenoyl-L-cysteine. CTP + D-4'-Phosphopantothenate + L-Cysteine <=> CMP + Diphosphate + (R)-4'-Phosphopantothenoyl-L-cysteine (R04231, EC 6.3.2.5). Catalysed by phosphopantothenate---cysteine ligase (CTP): coaB (P3T75_03475).
Step 3: (R)-4'-Phosphopantothenoyl-L-cysteine => Pantetheine 4'-phosphate. (R)-4'-Phosphopantothenoyl-L-cysteine <=> Pantetheine 4'-phosphate + CO2 (R03269, EC 4.1.1.36). Catalysed by phosphopantothenoylcysteine decarboxylase: coaC (P3T75_03470).
Step 4: Pantetheine 4'-phosphate <=> Dephospho-CoA. ATP + Pantetheine 4'-phosphate <=> Diphosphate + Dephospho-CoA (R03035, EC 2.7.7.3). Catalysed by pantetheine-phosphate adenylyltransferase: coaD (P3T75_05880).
Step 5: Dephospho-CoA => CoA. ATP + Dephospho-CoA <=> ADP + CoA (R00130, EC 2.7.1.24). Catalysed by dephospho-CoA kinase: coaE (P3T75_05955).

Further reactions
L-Valine <=> 3-Methyl-2-oxobutanoic acid. L-Valine + 2-Oxoglutarate <=> 3-Methyl-2-oxobutanoic acid + L-Glutamate (R01214, EC 2.6.1.42). Catalysed by branched-chain amino acid aminotransferase: P3T75_04230.
3-Aminopropanal => beta-Alanine. 3-Aminopropanal + NAD+ + H2O <=> beta-Alanine + NADH + H+ (R00904, EC 1.2.1.3). Catalysed by aldehyde dehydrogenase (NAD+): P3T75_01045.
CoA + Apo-[acyl-carrier protein] => Acyl-carrier protein + Adenosine 3',5'-bisphosphate. CoA + Apo-[acyl-carrier protein] <=> Adenosine 3',5'-bisphosphate + Acyl-carrier protein (R01625, EC 2.7.8.7). Catalysed by holo-[acyl-carrier protein] synthase: acpS (P3T75_02175).
Pyruvate => (S)-2-Acetolactate. (S)-2-Acetolactate + CO2 <=> 2 Pyruvate (R00226, EC 2.2.1.6). Catalysed by acetolactate synthase I/II/III large subunit: alsS (P3T75_06540), ilvB (P3T75_08070); acetolactate synthase I/III small subunit: ilvN (P3T75_08065).
(S)-2-Acetolactate => (R)-2,3-Dihydroxy-3-methylbutanoate. (R)-2,3-Dihydroxy-3-methylbutanoate + NADP+ <=> (S)-2-Acetolactate + NADPH + H+ (R04439, EC 1.1.1.86). Catalysed by ketol-acid reductoisomerase: ilvC (P3T75_08060).
(R)-2,3-Dihydroxy-3-methylbutanoate => 3-Methyl-2-oxobutanoic acid. (R)-2,3-Dihydroxy-3-methylbutanoate <=> 3-Methyl-2-oxobutanoic acid + H2O (R04441, EC 4.2.1.9). Catalysed by dihydroxy-acid dehydratase: ilvD (P3T75_08075).
Pantetheine => Pantetheine 4'-phosphate. ATP + Pantetheine <=> ADP + Pantetheine 4'-phosphate (R02971, EC 2.7.1.33). Catalysed by type I pantothenate kinase: coaA.
N-((R)-Pantothenoyl)-L-cysteine => (R)-4'-Phosphopantothenoyl-L-cysteine. ATP + N-((R)-Pantothenoyl)-L-cysteine <=> ADP + (R)-4'-Phosphopantothenoyl-L-cysteine (R04391, EC 2.7.1.33). Catalysed by type I pantothenate kinase: coaA.

Modules complete in this genome
Valine/isoleucine biosynthesis, pyruvate => valine / 2-oxobutanoate => isoleucine (M00019)
Coenzyme A biosynthesis, pantothenate => CoA (M00120)
